Organism: Amborella trichopoda
Source: MapMan bin assignment (PLAZA 5.0)

Genes assigned to this bin (1):
- ATR0661G011

MapMan bin: RNA processing > mRNA silencing > miRNA pathway > AGO1-regulatory protein (SQN)
Identifier: 16.9.2.8
Parent bin: RNA processing > mRNA silencing > miRNA pathway
